Organism: Geoglobus ahangari. Proteins placed by automatic annotation (unreviewed entries).

Sub-pathway: NAD(+) from deamido-NAD(+) (ammonia route)
Step 1 of 1: NAD(+) synthase (EC 6.3.1.5). Genes: nadE (GAH_01134, A0A0F7DBR5)
  deamido-NAD(+) + NH4(+) + ATP = AMP + diphosphate + NAD(+) + H(+) [RHEA:21188]

Sub-pathway: NAD(+) from nicotinamide D-ribonucleotide
Step 1 of 1: nicotinamide-nucleotide adenylyltransferase (EC 2.7.7.1). Genes: GAH_00164 (A0A0F7IG06)
  beta-nicotinamide D-ribonucleotide + ATP + H(+) = diphosphate + NAD(+) [RHEA:21360]

Sub-pathway: nicotinate D-ribonucleotide from nicotinate
Step 1 of 1: nicotinate phosphoribosyltransferase (EC 6.3.4.21). Genes: GAH_00988 (A0A0F7IGC9)
  5-phospho-alpha-D-ribose 1-diphosphate + nicotinate + ATP + H2O = nicotinate beta-D-ribonucleotide + ADP + phosphate + diphosphate [RHEA:36163]

Pathway: NAD(+) biosynthesis (cofactor biosynthesis) in Geoglobus ahangari.
